UCKL1: predicted functional interactions
Reactome functional interaction network. Organism: Homo sapiens.

- UCKL1 has a predicted functional interaction (classifier score) with UCK1 (0.96), UCK2 (0.96), UPRT (0.89).